7,8-dihydroneopterin triphosphate biosynthesis in Kroppenstedtia pulmonis

Class: Cofactor biosynthesis. Proteins placed by automatic annotation (unreviewed entries).

Sub-pathway: 7,8-dihydroneopterin triphosphate from GTP
Step 1 of 1: GTP cyclohydrolase I (EC 3.5.4.16). Genes: folE (GXN76_07420, A0A7D3Y0D3)
  GTP + H2O = 7,8-dihydroneopterin 3'-triphosphate + formate + H(+) [RHEA:17473]
